# O-Antigen repeat unit biosynthesis - Corynebacterium crudilactis
KEGG pathway ccjz00542
Organism: Corynebacterium crudilactis (Prokaryotes > Bacteria > Actinomycetota > Corynebacterium)
Projected from a reference pathway through KEGG orthologs, so not all of it need apply to this organism.
Class: Metabolism > Glycan biosynthesis and metabolism

O-antigen is a repetitive glycan polymer synthesized as the most variable part in the lipopolysaccharide (LPS) biosynthesis (map00541). Structural diversity of O-antigen repeat units results from genetic diversity as summarized here for completely sequenced Escherichia coli genomes, many of which are for pathogenic strains.

Genes
* ccrud_05805: undecaprenyl-phosphate alpha-N-acetylglucosaminyl 1-phosphate transferase [K02851; EC 2.7.8.33, 2.7.8.35]
